Hysterangium stoloniferum HS.BST v1.0 (Hyssto1)
===============================================

Carbohydrate-active enzymes of this genome, by CAZy family (JGI protein ids).
Taxonomy ID: 150792
Lineage: cellular organisms; Eukaryota; Opisthokonta; Fungi; Dikarya; Basidiomycota; Agaricomycotina; Agaricomycetes; Phallomycetidae; Hysterangiales; Hysterangiaceae; Hysterangium
PMID: 33046698
Glycoside Hydrolases (GH) in 158 proteins; GlycosylTransferases (GT) in 91 proteins; Polysaccharide Lyases (PL) in 11 proteins; Carbohydrate Esterases (CE) in 9 proteins; Auxiliary Activitys (AA) in 80 proteins; Carbohydrate-Binding Modules (CBM) in 27 proteins

GH2
  37474
  41459
GH3
  62187
  42495
  45830
  82955
  80932
  86936
  77711
GH5
  71689
  38101
  87795
  73965
  74363
  71559
  72344
  91103
  58376
  43222
  45131
  72252
  40851
GH9
  37669
GH12
  76482
  76625
GH13
  53162
  77721
  43834
  56701
GH13+CBM20
  80682
GH13+GH133
  96900
GH13+GT5
  87338
GH15
  56956
GH15+CBM20
  36247
GH16
  47365
  45621
  37263
  42007
  39682
  75432
  71300
  39733
  44007
  94588
  80556
  64391
  84164
  46472
  75556
  36294
  74064
  98623
  52764
  71371
  56797
GH17
  77739
  41219
GH18
  100099
  45556
  97767
  60008
  97762
  100098
  75397
  76668
  77107
  64723
  14766
  45766
GH18+CBM5
  49631
GH18+CBM5+CBM5
  60517
GH20
  40062
  96031
GH23
  46686
  46685
GH24
  72950
  47403
GH25
  86827
  77617
  86512
GH27
  41659
  55087
  41628
  54616
GH28
  43509
  74890
  61118
  56547
  81516
GH30
  49534
GH31
  97794
  97795
  41252
  73169
GH32
  78847
GH35
  62746
  99481
GH37
  41084
  82513
GH38
  77421
GH43+CBM91
  47435
  47539
GH45
  52806
GH47
  96167
  43221
  73274
  36956
  73887
  79971
  69179
  97303
GH51
  56780
GH55
  50403
  47249
GH63
  77730
GH71
  50268
  51800
GH72+CBM43
  43700
  73685
GH79
  60490
  88421
  47878
  65962
  77130
GH85
  92952
GH88
  47108
  87482
GH89
  74152
  64145
  6121
  36149
  7258
  70678
  86851
  102900
  75482
  63472
  75484
  59501
  77576
GH92
  77221
  48303
  83304
GH125
  73141
GH128
  74049
  80047
GH131
  77622
GH152
  80765
  38120
  38269
GH162
  78462
GHnc
  78450
  74889
  74970
  94733
GT1
  61052
  70821
  36314
  56935
  52958
  61037
  80691
  80798
  61044
  73686
  68124
  38250
  80977
  80976
  54636
GT2
  92781
  81771
  37510
  95751
  56187
  52643
  42059
  52710
  85550
  78167
  53452
GT3
  35882
GT4
  46188
  77011
  87224
  77696
GT8
  81212
  74139
  64378
  50708
GT15
  74038
  88990
  70938
  70939
  64594
GT20
  95819
  41417
  43108
GT21
  45266
GT22
  77584
  39816
  41048
GT24
  42976
GT31
  74376
  55076
  83519
  53988
GT32
  60769
  81301
GT33
  42330
GT35
  90002
GT39
  77473
  50344
  101222
GT41
  38442
GT48
  77961
  82003
  91531
  7023
  82181
  67730
  85997
GT50
  78195
GT57
  37211
  57905
GT58
  44971
GT59
  73658
GT66
  95720
GT69
  63077
  43554
GT71
  50275
  93612
GT76
  95608
GT90
  50230
  76415
  91802
  74888
  74903
  92221
GTnc
  74140
  10449
  24977
  45584
  76857
  42154
PL8
  39049
PL14
  52395
  73814
  81458
  100702
  94219
  40262
  42049
PL35
  48028
PL38
  87684
  75878
CE4
  42814
  81188
  71982
  26279
  72206
  76658
CE9
  57167
  57910
CEnc
  62360
AA1
  65723
  74850
  43890
  40941
  64719
  43905
  79555
  87592
  41011
  45886
  42424
  58167
  50232
  42867
  97385
  69721
  87602
  91580
  89528
  87604
  43801
AA2
  65872
  80743
  61078
  65871
  89807
  68897
AA3
  75518
  58884
  58897
  103405
  69287
  82376
  45647
  81664
  83718
  86109
  38003
  94032
  76680
  52044
  12311
  76581
  44400
  64321
  92940
  46364
  50750
  94034
  86655
  40493
  59432
  77164
  70682
  74050
  89355
  92747
  64307
  53999
  102268
  45530
  92708
  45534
  55789
  65721
  50762
  39567
AA5
  75852
  79142
  42109
  36116
  72991
  76090
AA6
  74112
AA7
  44530
  53046
  37576
AA9
  54137
AA12
  36439
AA14
  84899
CBM12
  46617
CBM13
  42897
  42924
CBM18+GH16
  48680
CBM19
  45558
CBM21
  61489
  93245
  70899
CBM48
  80075
CBM48+GH13
  37587
CBM50
  62653
  83704
  83654
  68630
  44256
CBM50+CBM50
  53326
  47819
  73482
CBMnc
  67255